Phosphatidylcholine biosynthesis in Cephalopterus ornatus

Class: Phospholipid metabolism. Proteins placed by automatic annotation (unreviewed entries).

Sub-pathway: phosphatidylcholine from phosphocholine
Step 1 of 2: choline-phosphate cytidylyltransferase (EC 2.7.7.15). Genes: Pcyt1b (CEPORN_R11238, A0A7K5TLH2), Pcyt1a (CEPORN_R13516, A0A7K5U5Y2)
  phosphocholine + CTP + H(+) = CDP-choline + diphosphate [RHEA:18997]

Not placed at a step:
Member. Genes: Pemt (CEPORN_R11217, A0A7K5U3J9)
  1,2-di-(9Z-octadecenoyl)-sn-glycero-3-phospho-N-methylethanolamine + S-adenosyl-L-methionine = 1,2-di-(9Z-octadecenoyl)-sn-glycero-3-phospho-N,N-dimethylethanolamine + S-adenosyl-L-homocysteine + H(+) [RHEA:46112]
  1,2-di-(9Z,12Z,15Z-octadecatrienoyl)-sn-glycero-3-phospho-N-methylethanolamine + S-adenosyl-L-methionine = 1,2-di-(9Z,12Z,15Z-octadecatrienoyl)-sn-glycero-3-phospho-N,N-dimethylethanolamine + S-adenosyl-L-homocysteine + H(+) [RHEA:70755]
  1,2-di-(9Z,12Z-octadecadienoyl)-sn-glycero-3-phospho-N,N-dimethylethanolamine + S-adenosyl-L-methionine = 1,2-di-(9Z,12Z-octadecadienoyl)-sn-glycero-3-phosphocholine + S-adenosyl-L-homocysteine + H(+) [RHEA:70747]
  1,2-di-(9Z,12Z,15Z-octadecatrienoyl)-sn-glycero-3-phosphoethanolamine + S-adenosyl-L-methionine = 1,2-di-(9Z,12Z,15Z-octadecatrienoyl)-sn-glycero-3-phospho-N-methylethanolamine + S-adenosyl-L-homocysteine + H(+) [RHEA:70751]
  1,2-di-(9Z,12Z-octadecadienoyl)-sn-glycero-3-phospho-N-methylethanolamine + S-adenosyl-L-methionine = 1,2-di-(9Z,12Z-octadecadienoyl)-sn-glycero-3-phospho-N,N-dimethylethanolamine + S-adenosyl-L-homocysteine + H(+) [RHEA:70743]
  1-hexadecanoyl-2-(4Z,7Z,10Z,13Z,16Z,19Z-docosahexaenoyl)-sn-glycero-3-phospho-N-methylethanolamine + S-adenosyl-L-methionine = 1-hexadecanoyl-2-(4Z,7Z,10Z,13Z,16Z,19Z-docosahexaenoyl)-sn-glycero-3-phospho-N,N-dimethylethanolamine + S-adenosyl-L-homocysteine + H(+) [RHEA:70767]
  1,2-di-(9Z-octadecenoyl)-sn-glycero-3-phospho-N,N-dimethylethanolamine + S-adenosyl-L-methionine = 1,2-di-(9Z-octadecenoyl)-sn-glycero-3-phosphocholine + S-adenosyl-L-homocysteine + H(+) [RHEA:70623]
  1-hexadecanoyl-2-(4Z,7Z,10Z,13Z,16Z,19Z-docosahexaenoyl)-sn-glycero-3-phosphoethanolamine + S-adenosyl-L-methionine = 1-hexadecanoyl-2-(4Z,7Z,10Z,13Z,16Z,19Z-docosahexaenoyl)-sn-glycero-3-phospho-N-methylethanolamine + S-adenosyl-L-homocysteine + H(+) [RHEA:70763]
  1,2-di-(9Z-octadecenoyl)-sn-glycero-3-phosphoethanolamine + S-adenosyl-L-methionine = 1,2-di-(9Z-octadecenoyl)-sn-glycero-3-phospho-N-methylethanolamine + S-adenosyl-L-homocysteine + H(+) [RHEA:70619]
  1-hexadecanoyl-2-(4Z,7Z,10Z,13Z,16Z,19Z-docosahexaenoyl)-sn-glycero-3-phospho-N,N-dimethylethanolamine + S-adenosyl-L-methionine = 1-hexadecanoyl-2-(4Z,7Z,10Z,13Z,16Z,19Z-docosahexaenoyl)-sn-glycero-3-phosphocholine + S-adenosyl-L-homocysteine + H(+) [RHEA:70771]
  1,2-di-(9Z,12Z-octadecadienoyl)-sn-glycero-3-phosphoethanolamine + S-adenosyl-L-methionine = 1,2-di-(9Z,12Z-octadecadienoyl)-sn-glycero-3-phospho-N-methylethanolamine + S-adenosyl-L-homocysteine + H(+) [RHEA:70739]
  1,2-di-(9Z,12Z,15Z-octadecatrienoyl)-sn-glycero-3-phospho-N,N-dimethylethanolamine + S-adenosyl-L-methionine = 1,2-di-(9Z,12Z,15Z-octadecatrienoyl)-sn-glycero-3-phosphocholine + S-adenosyl-L-homocysteine + H(+) [RHEA:70759]
